Heme A biosynthesis in Peribacillus saganii

Class: Porphyrin-containing compound metabolism. Proteins placed by automatic annotation (unreviewed entries).

Sub-pathway: heme A from heme O
Step 1 of 1: heme a synthase (EC 1.17.99.9). Genes: ctaA (D0469_04140, A0A372LSV7)
  Fe(II)-heme o + 2 A + H2O = Fe(II)-heme a + 2 AH2 [RHEA:63388]
